Organism: Dictyocaulus viviparus. Proteins placed by automatic annotation (unreviewed entries).

Member: thymidylate synthase (EC 2.1.1.45). Genes: DICVIV_10356 (A0A0D8XIL9)
  dUMP + (6R)-5,10-methylene-5,6,7,8-tetrahydrofolate = 7,8-dihydrofolate + dTMP [RHEA:12104]

Pathway: dTTP biosynthesis (pyrimidine metabolism) in Dictyocaulus viviparus.
